Pathway: Secondary bile acid biosynthesis - Phocoenobacter atlanticus
KEGG pathway patl00121
Organism: Phocoenobacter atlanticus (Prokaryotes > Bacteria > other Gammaproteobacteria > Phocoenobacter)
Projected from a reference pathway through KEGG orthologs, so not all of it need apply to this organism.
Class: Metabolism > Lipid metabolism

The secondary bile acids are derived from the primary bile acids by the enzymatic action of intestinal bacteria through the process of deconjugation and dehydroxylation. The secondary bile acids in humans include deoxycholic acid and lithocholic acid, formed from the 7alpha-dehydroxylation of cholic acid and chenodeoxycholic acid, respectively.

Genes
- KGI96_05555: glucose 1-dehydrogenase [K00076; EC 1.1.1.159]
